Coenzyme metabolism > iron-sulfur cluster assembly machinery > plastidial SUF system > assembly phase > SUF-SE sulfur transfer complex > cysteine desulfurase activator component SUF-E2/3
Panicum hallii, MapMan bin assignment (PLAZA 5.0)

Identifier: 7.11.1.1.2.3
Parent bin: Coenzyme metabolism > iron-sulfur cluster assembly machinery > plastidial SUF system > assembly phase > SUF-SE sulfur transfer complex

Genes assigned to this bin (1):
- Pahal.3G400900
